Fatty acid degradation - Xanthomonas dyei
KEGG pathway xdy00071
Organism: Xanthomonas dyei (Prokaryotes > Bacteria > other Gammaproteobacteria > Xanthomonas)
Genes are placed on KEGG's reference pathway by orthology. The organism may not use every step.
Class: Metabolism > Lipid metabolism

## beta-Oxidation (module M00087, complete in this genome)
(1) Palmitoyl-CoA => trans-Hexadec-2-enoyl-CoA. Palmitoyl-CoA + FAD <=> trans-Hexadec-2-enoyl-CoA + FADH2 (R01279, EC 1.3.99.-). Catalysed by acyl-CoA dehydrogenase: NYR95_16025.
(2) trans-Hexadec-2-enoyl-CoA <=> (S)-3-Hydroxyhexadecanoyl-CoA. (S)-3-Hydroxyhexadecanoyl-CoA <=> trans-Hexadec-2-enoyl-CoA + H2O (R04738, EC 4.2.1.17). Catalysed by 3-hydroxyacyl-CoA dehydrogenase / enoyl-CoA hydratase / 3-hydroxybutyryl-CoA epimerase: NYR95_08075.
(3) (S)-3-Hydroxyhexadecanoyl-CoA <=> 3-Oxopalmitoyl-CoA. (S)-3-Hydroxyhexadecanoyl-CoA + NAD+ <=> 3-Oxopalmitoyl-CoA + NADH + H+ (R04737, EC 1.1.1.35). Catalysed by 3-hydroxyacyl-CoA dehydrogenase / enoyl-CoA hydratase / 3-hydroxybutyryl-CoA epimerase: NYR95_08075; 3-hydroxyacyl-CoA dehydrogenase: NYR95_11550.
(4) 3-Oxopalmitoyl-CoA <=> Tetradecanoyl-CoA + Acetyl-CoA. Tetradecanoyl-CoA + Acetyl-CoA <=> CoA + 3-Oxopalmitoyl-CoA (R03991, EC 2.3.1.16). Catalysed by acetyl-CoA acyltransferase: NYR95_11545.
(5) Tetradecanoyl-CoA => trans-Tetradec-2-enoyl-CoA. Tetradecanoyl-CoA + FAD <=> trans-Tetradec-2-enoyl-CoA + FADH2 (R03990, EC 1.3.99.-). Catalysed by acyl-CoA dehydrogenase: NYR95_16025.
(6) trans-Tetradec-2-enoyl-CoA <=> (S)-3-Hydroxytetradecanoyl-CoA. (S)-3-Hydroxytetradecanoyl-CoA <=> trans-Tetradec-2-enoyl-CoA + H2O (R04740, EC 4.2.1.17). Catalysed by 3-hydroxyacyl-CoA dehydrogenase / enoyl-CoA hydratase / 3-hydroxybutyryl-CoA epimerase: NYR95_08075.
(7) (S)-3-Hydroxytetradecanoyl-CoA <=> 3-Oxotetradecanoyl-CoA. (S)-3-Hydroxytetradecanoyl-CoA + NAD+ <=> 3-Oxotetradecanoyl-CoA + NADH (R04739, EC 1.1.1.35). Catalysed by 3-hydroxyacyl-CoA dehydrogenase / enoyl-CoA hydratase / 3-hydroxybutyryl-CoA epimerase: NYR95_08075; 3-hydroxyacyl-CoA dehydrogenase: NYR95_11550.
(8) 3-Oxotetradecanoyl-CoA <=> Lauroyl-CoA + Acetyl-CoA. Lauroyl-CoA + Acetyl-CoA <=> CoA + 3-Oxotetradecanoyl-CoA (R03858, EC 2.3.1.16). Catalysed by acetyl-CoA acyltransferase: NYR95_11545.
(9) Lauroyl-CoA => 2-trans-Dodecenoyl-CoA. Lauroyl-CoA + FAD <=> 2-trans-Dodecenoyl-CoA + FADH2 (R03857, EC 1.3.99.-). Catalysed by acyl-CoA dehydrogenase: NYR95_16025.
(10) 2-trans-Dodecenoyl-CoA <=> (S)-3-Hydroxydodecanoyl-CoA. (S)-3-Hydroxydodecanoyl-CoA <=> 2-trans-Dodecenoyl-CoA + H2O (R04170, EC 4.2.1.17). Catalysed by 3-hydroxyacyl-CoA dehydrogenase / enoyl-CoA hydratase / 3-hydroxybutyryl-CoA epimerase: NYR95_08075.
(11) (S)-3-Hydroxydodecanoyl-CoA <=> 3-Oxododecanoyl-CoA. (S)-3-Hydroxydodecanoyl-CoA + NAD+ <=> 3-Oxododecanoyl-CoA + NADH + H+ (R04741, EC 1.1.1.35). Catalysed by 3-hydroxyacyl-CoA dehydrogenase / enoyl-CoA hydratase / 3-hydroxybutyryl-CoA epimerase: NYR95_08075; 3-hydroxyacyl-CoA dehydrogenase: NYR95_11550.
(12) 3-Oxododecanoyl-CoA <=> Decanoyl-CoA + Acetyl-CoA. Decanoyl-CoA + Acetyl-CoA <=> CoA + 3-Oxododecanoyl-CoA (R04742, EC 2.3.1.16). Catalysed by acetyl-CoA acyltransferase: NYR95_11545.
(13) Decanoyl-CoA => trans-Dec-2-enoyl-CoA. Decanoyl-CoA + FAD <=> trans-Dec-2-enoyl-CoA + FADH2 (R04754, EC 1.3.99.-). Catalysed by acyl-CoA dehydrogenase: NYR95_16025.
(14) trans-Dec-2-enoyl-CoA <=> (S)-Hydroxydecanoyl-CoA. (S)-Hydroxydecanoyl-CoA <=> trans-Dec-2-enoyl-CoA + H2O (R04744, EC 4.2.1.17). Catalysed by 3-hydroxyacyl-CoA dehydrogenase / enoyl-CoA hydratase / 3-hydroxybutyryl-CoA epimerase: NYR95_08075.
(15) (S)-Hydroxydecanoyl-CoA <=> 3-Oxodecanoyl-CoA. (S)-Hydroxydecanoyl-CoA + NAD+ <=> 3-Oxodecanoyl-CoA + NADH + H+ (R04743, EC 1.1.1.35). Catalysed by 3-hydroxyacyl-CoA dehydrogenase: NYR95_11550.
(16) 3-Oxodecanoyl-CoA <=> Octanoyl-CoA + Acetyl-CoA. Octanoyl-CoA + Acetyl-CoA <=> CoA + 3-Oxodecanoyl-CoA (R03778, EC 2.3.1.16). Catalysed by acetyl-CoA acyltransferase: NYR95_11545.
(17) Octanoyl-CoA => trans-Oct-2-enoyl-CoA. Octanoyl-CoA + FAD <=> trans-Oct-2-enoyl-CoA + FADH2 (R03777, EC 1.3.99.-). Catalysed by acyl-CoA dehydrogenase: NYR95_16025.
(18) trans-Oct-2-enoyl-CoA <=> (S)-3-Hydroxyoctanoyl-CoA. (S)-3-Hydroxyoctanoyl-CoA <=> trans-Oct-2-enoyl-CoA + H2O (R04746, EC 4.2.1.17). Catalysed by 3-hydroxyacyl-CoA dehydrogenase / enoyl-CoA hydratase / 3-hydroxybutyryl-CoA epimerase: NYR95_08075.
(19) (S)-3-Hydroxyoctanoyl-CoA <=> 3-Oxooctanoyl-CoA. (S)-3-Hydroxyoctanoyl-CoA + NAD+ <=> 3-Oxooctanoyl-CoA + NADH + H+ (R04745, EC 1.1.1.35). Catalysed by 3-hydroxyacyl-CoA dehydrogenase / enoyl-CoA hydratase / 3-hydroxybutyryl-CoA epimerase: NYR95_08075; 3-hydroxyacyl-CoA dehydrogenase: NYR95_11550.
(20) 3-Oxooctanoyl-CoA <=> Hexanoyl-CoA + Acetyl-CoA. Hexanoyl-CoA + Acetyl-CoA <=> CoA + 3-Oxooctanoyl-CoA (R04747, EC 2.3.1.16). Catalysed by acetyl-CoA acyltransferase: NYR95_11545.
(21) Hexanoyl-CoA => trans-Hex-2-enoyl-CoA. Hexanoyl-CoA + FAD <=> trans-Hex-2-enoyl-CoA + FADH2 (R04751, EC 1.3.99.-). Catalysed by acyl-CoA dehydrogenase: NYR95_16025.
(22) trans-Hex-2-enoyl-CoA <=> (S)-Hydroxyhexanoyl-CoA. (S)-Hydroxyhexanoyl-CoA <=> trans-Hex-2-enoyl-CoA + H2O (R04749, EC 4.2.1.17). Catalysed by 3-hydroxyacyl-CoA dehydrogenase / enoyl-CoA hydratase / 3-hydroxybutyryl-CoA epimerase: NYR95_08075.
(23) (S)-Hydroxyhexanoyl-CoA <=> 3-Oxohexanoyl-CoA. (S)-Hydroxyhexanoyl-CoA + NAD+ <=> 3-Oxohexanoyl-CoA + NADH + H+ (R04748, EC 1.1.1.35). Catalysed by 3-hydroxyacyl-CoA dehydrogenase / enoyl-CoA hydratase / 3-hydroxybutyryl-CoA epimerase: NYR95_08075; 3-hydroxyacyl-CoA dehydrogenase: NYR95_11550.
(24) 3-Oxohexanoyl-CoA <=> Butanoyl-CoA + Acetyl-CoA. Acetyl-CoA + Butanoyl-CoA <=> CoA + 3-Oxohexanoyl-CoA (R01177, EC 2.3.1.16, 2.3.1.9). Catalysed by acetyl-CoA C-acetyltransferase: NYR95_01205, NYR95_08240; acetyl-CoA acyltransferase: NYR95_11545.
(25) Butanoyl-CoA => Crotonoyl-CoA. Butanoyl-CoA + FAD <=> FADH2 + Crotonoyl-CoA (R01175, EC 1.3.99.-). Catalysed by acyl-CoA dehydrogenase: NYR95_16025.
(26) Crotonoyl-CoA <=> (S)-3-Hydroxybutanoyl-CoA. (S)-3-Hydroxybutanoyl-CoA <=> Crotonoyl-CoA + H2O (R03026, EC 4.2.1.17). Catalysed by 3-hydroxyacyl-CoA dehydrogenase / enoyl-CoA hydratase / 3-hydroxybutyryl-CoA epimerase: NYR95_08075.
(27) (S)-3-Hydroxybutanoyl-CoA <=> Acetoacetyl-CoA. (S)-3-Hydroxybutanoyl-CoA + NAD+ <=> Acetoacetyl-CoA + NADH + H+ (R01975, EC 1.1.1.35). Catalysed by 3-hydroxyacyl-CoA dehydrogenase / enoyl-CoA hydratase / 3-hydroxybutyryl-CoA epimerase: NYR95_08075; 3-hydroxyacyl-CoA dehydrogenase: NYR95_11550.
(28) Acetoacetyl-CoA <=> Acetyl-CoA. 2 Acetyl-CoA <=> CoA + Acetoacetyl-CoA (R00238, EC 2.3.1.16, 2.3.1.9). Catalysed by acetyl-CoA C-acetyltransferase: NYR95_01205, NYR95_08240; acetyl-CoA acyltransferase: NYR95_11545.

## Further reactions
  Hexadecanoic acid <=> Palmitoyl-CoA. ATP + Hexadecanoic acid + CoA <=> AMP + Palmitoyl-CoA + Diphosphate (R01280, EC 6.2.1.3). Catalysed by long-chain-fatty-acid---CoA ligase: NYR95_10860.
  (S)-3-Hydroxybutanoyl-CoA <=> (R)-3-Hydroxybutanoyl-CoA (R03276, EC 5.1.2.3). Catalysed by 3-hydroxyacyl-CoA dehydrogenase / enoyl-CoA hydratase / 3-hydroxybutyryl-CoA epimerase: NYR95_08075.
  Glutaryl-CoA => Crotonoyl-CoA. Glutaryl-CoA + FAD <=> FADH2 + Crotonoyl-CoA + CO2 (R02487, EC 1.3.8.6). Catalysed by glutaryl-CoA dehydrogenase: NYR95_08915.
  Primary alcohol <=> Aldehyde. Primary alcohol + NAD+ <=> Aldehyde + NADH + H+ (R00623, EC 1.1.1.1). Catalysed by S-(hydroxymethyl)glutathione dehydrogenase / alcohol dehydrogenase: NYR95_03870, NYR95_18570.
  Aldehyde <=> Fatty acid. Aldehyde + NAD+ + H2O <=> Fatty acid + NADH + H+ (R00631, EC 1.2.1.3). Catalysed by aldehyde dehydrogenase (NAD+): NYR95_05095.

## Modules complete in this genome
  beta-Oxidation, acyl-CoA synthesis (M00086)
  beta-Oxidation (M00087)
